ecModel (Yeast-Species-GEMs, ec_Naumovozyma_castellii_GEM): Reactions with no subsystem (part 16 of 16)
Organism: Naumovozyma castellii
3295 reactions and 569 genes.

reaction | equation | compartment | EC | gene rule | PMID
R06790 | H+ + phenylacetic acid -> 4-hydroxyphenyl acetate | cytoplasm | - | - | -
2-phenylacetamide amidohydrolase (reversible) | ammonium + phenylacetic acid -> H2O + 2-Phenylacetamide | cytoplasm | 3.5.1.4 | AMD2 | -
Monocarboxylic acid amide amidohydrolase | H2O + Monocarboxylic acid amide -> ammonium + Carboxylate | cytoplasm | 3.5.1.4 | AMD2 | -
Monocarboxylic acid amide amidohydrolase (reversible) | ammonium + Carboxylate -> H2O + Monocarboxylic acid amide | cytoplasm | 3.5.1.4 | AMD2 | -
Probable amidase (EC 3.5.1.4) | ammonium + Acrylic acid -> H2O + Acrylamide | cytoplasm | 3.5.1.4 | AMD2 | -
Probable amidase (EC 3.5.1.4) (reversible) | H2O + Acrylamide -> ammonium + Acrylic acid | cytoplasm | 3.5.1.4 | AMD2 | -
Acylamide aminohydrolase | H2O + Benzamide -> ammonium + Benzoate | cytoplasm | 3.5.1.4 | AMD2 | -
Acylamide aminohydrolase (reversible) | ammonium + Benzoate -> H2O + Benzamide | cytoplasm | 3.5.1.4 | AMD2 | -
acyl-CoA:sn-glycerol-3-phosphate 1-O-acyltransferase | Acyl-CoA + 1-acyl-sn-glycerol 3-phosphate -> coenzyme A + 1,2-diacyl-sn-glycerol 3-phosphate | endoplasmic reticulum | 2.3.1.51 | ICT1 or LOA1 | -
acyl-CoA:sn-glycerol-3-phosphate 1-O-acyltransferase (reversible) | coenzyme A + 1,2-diacyl-sn-glycerol 3-phosphate -> Acyl-CoA + 1-acyl-sn-glycerol 3-phosphate | endoplasmic reticulum | 2.3.1.51 | ICT1 or LOA1 | -
8-oxo-dGTP diphosphohydrolase | H+ + H2O + 8-oxo-dGTP -> diphosphate + 8-oxo-dGMP | peroxisome | 3.6.1.55 | PCD1 | -
8-oxo-dGTP diphosphohydrolase (reversible) | diphosphate + 8-oxo-dGMP -> H+ + H2O + 8-oxo-dGTP | peroxisome | 3.6.1.55 | PCD1 | -
ATP:D-glucosamine 6-phosphotransferase | ATP + D-Glucosamine -> ADP + alpha-D-glucosamine 6-phosphate + H+ | cytoplasm | 2.7.1.1 | YLR446W | -
D-Glyceraldehyde:NAD+ oxidoreductase | D-glyceraldehyde + H2O + NAD -> 2 H+ + NADH + D-Glycerate | cytoplasm | 1.2.1.3 | HFD1 | -
D-Glyceraldehyde:NAD+ oxidoreductase (reversible) | 2 H+ + NADH + D-Glycerate -> D-glyceraldehyde + H2O + NAD | cytoplasm | 1.2.1.3 | HFD1 | -
2-Propyn-1-al:NAD+ oxidoreductase | H2O + NAD + 2-Propynal -> 2 H+ + NADH + Propynoate | cytoplasm | 1.2.1.3 | HFD1 | -
2-Propyn-1-al:NAD+ oxidoreductase (reversible) | 2 H+ + NADH + Propynoate -> H2O + NAD + 2-Propynal | cytoplasm | 1.2.1.3 | HFD1 | -
D-Glucuronolactone:NAD+ oxidoreductase | 2 H2O + NAD + D-Glucuronolactone -> 3 H+ + NADH + D-Glucarate | cytoplasm | 1.2.1.3 | HFD1 | -
D-Glucuronolactone:NAD+ oxidoreductase (reversible) | 3 H+ + NADH + D-Glucarate -> 2 H2O + NAD + D-Glucuronolactone | cytoplasm | 1.2.1.3 | HFD1 | -
4-Trimethylammoniobutanal:NAD+ 1-oxidoreductase; 4-Trimethylammoniobutanal:NAD+ oxidoreductase | H2O + NAD + 4-Trimethylammoniobutanal -> H+ + NADH + 4-Trimethylammoniobutanoate | cytoplasm | 1.2.1.3 | HFD1 | -
4-Trimethylammoniobutanal:NAD+ 1-oxidoreductase; 4-Trimethylammoniobutanal:NAD+ oxidoreductase (reversible) | H+ + NADH + 4-Trimethylammoniobutanoate -> H2O + NAD + 4-Trimethylammoniobutanal | cytoplasm | 1.2.1.3 | HFD1 | -
(S)-Methylmalonate semialdehyde:NAD+ oxidoreductase | H2O + NAD + (S)-Methylmalonate semialdehyde -> 2 H+ + NADH + Methylmalonate | cytoplasm | 1.2.1.3 | HFD1 | -
(S)-Methylmalonate semialdehyde:NAD+ oxidoreductase (reversible) | 2 H+ + NADH + Methylmalonate -> H2O + NAD + (S)-Methylmalonate semialdehyde | cytoplasm | 1.2.1.3 | HFD1 | -
Imidazole acetaldehyde:NAD+ oxidoreductase | H2O + NAD + Imidazole-4-acetaldehyde -> H+ + NADH + Imidazole-4-acetate | cytoplasm | 1.2.1.3 | HFD1 | -
Imidazole acetaldehyde:NAD+ oxidoreductase (reversible) | H+ + NADH + Imidazole-4-acetate -> H2O + NAD + Imidazole-4-acetaldehyde | cytoplasm | 1.2.1.3 | HFD1 | -
3alpha,7alpha-Dihydroxy-5beta-cholestan-26-al:NAD+ oxidoreductase | H2O + NAD + 3alpha,7alpha-Dihydroxy-5beta-cholestan-26-al -> 2 H+ + NADH + 3alpha,7alpha-Dihydroxy-5beta-cholestanate | cytoplasm | 1.2.1.3 | HFD1 | -
3alpha,7alpha-Dihydroxy-5beta-cholestan-26-al:NAD+ oxidoreductase (reversible) | 2 H+ + NADH + 3alpha,7alpha-Dihydroxy-5beta-cholestanate -> H2O + NAD + 3alpha,7alpha-Dihydroxy-5beta-cholestan-26-al | cytoplasm | 1.2.1.3 | HFD1 | -
5-Hydroxyindoleacetaldehyde:NAD+ oxidoreductase | H2O + NAD + 5-Hydroxyindoleacetaldehyde -> H+ + NADH + 5-Hydroxyindoleacetate | cytoplasm | 1.2.1.3 | HFD1 | -
5-Hydroxyindoleacetaldehyde:NAD+ oxidoreductase (reversible) | H+ + NADH + 5-Hydroxyindoleacetate -> H2O + NAD + 5-Hydroxyindoleacetaldehyde | cytoplasm | 1.2.1.3 | HFD1 | -
N4-Acetylaminobutanal:NAD+ oxidoreductase | H2O + NAD + N4-Acetylaminobutanal -> 2 H+ + NADH + 4-Acetamidobutanoate | cytoplasm | 1.2.1.3 | HFD1 | -
N4-Acetylaminobutanal:NAD+ oxidoreductase (reversible) | 2 H+ + NADH + 4-Acetamidobutanoate -> H2O + NAD + N4-Acetylaminobutanal | cytoplasm | 1.2.1.3 | HFD1 | -
Fatty aldehyde dehydrogenase HFD1 (EC 1.2.1.3) | H2O + trans-3-Chloroallyl aldehyde -> 2 H+ + trans-3-Chloroacrylic acid | cytoplasm | 1.2.1.3 | HFD1 | -
Fatty aldehyde dehydrogenase HFD1 (EC 1.2.1.3) (reversible) | 2 H+ + trans-3-Chloroacrylic acid -> H2O + trans-3-Chloroallyl aldehyde | cytoplasm | 1.2.1.3 | HFD1 | -
Fatty aldehyde dehydrogenase HFD1 (EC 1.2.1.3) | H2O + cis-3-Chloroallyl aldehyde -> 2 H+ + cis-3-Chloroacrylic acid | cytoplasm | 1.2.1.3 | HFD1 | -
Fatty aldehyde dehydrogenase HFD1 (EC 1.2.1.3) (reversible) | 2 H+ + cis-3-Chloroacrylic acid -> H2O + cis-3-Chloroallyl aldehyde | cytoplasm | 1.2.1.3 | HFD1 | -
Chloroacetaldehyde:NAD+ oxidoreductase | H2O + NAD + Chloroacetaldehyde -> H+ + NADH + Chloroacetic acid | cytoplasm | 1.2.1.3 | HFD1 | -
Chloroacetaldehyde:NAD+ oxidoreductase (reversible) | H+ + NADH + Chloroacetic acid -> H2O + NAD + Chloroacetaldehyde | cytoplasm | 1.2.1.3 | HFD1 | -
Aldehyde:NAD+ oxidoreductase | H2O + NAD + Perillyl aldehyde -> H+ + NADH + Perillic acid | cytoplasm | 1.2.1.3 | HFD1 | -
Aldehyde:NAD+ oxidoreductase (reversible) | H+ + NADH + Perillic acid -> H2O + NAD + Perillyl aldehyde | cytoplasm | 1.2.1.3 | HFD1 | -
Magnesium transporter MRS2, mitochondrial (RNA-splicing protein MRS2) | Mg(2+) [cytoplasm] -> Mg(2+) [mitochondrion] | several | - | MRS2 or MFM1 | -
Magnesium transporter MRS2, mitochondrial (RNA-splicing protein MRS2) (reversible) | Mg(2+) [mitochondrion] -> Mg(2+) [cytoplasm] | several | - | MRS2 or MFM1 | -
Mg(2+) transport (reversible) | H+ [cytoplasm] + Mg(2+) [cytoplasm] -> H+ [extracellular] + Mg(2+) [extracellular] | several | - | HIP1 or NCAS0A10070 | -
Mg(2+) transport | H+ [extracellular] + Mg(2+) [extracellular] -> H+ [cytoplasm] + Mg(2+) [cytoplasm] | several | - | HIP1 or NCAS0A10070 | -
[1,4-(N-Acetyl-beta-D-glucosaminyl)]n glycanohydrolase | chitin + H2O -> N-Acetyl-D-glucosamine | cytoplasm | 3.2.1.14 | CTS2 or CTS1 | -
[1,4-(N-Acetyl-beta-D-glucosaminyl)]n glycanohydrolase (reversible) | N-Acetyl-D-glucosamine -> chitin + H2O | cytoplasm | 3.2.1.14 | CTS2 or CTS1 | -
Copper-transporting ATPase (EC 3.6.3.54) (Cu(2+)-ATPase) | ATP [cytoplasm] + H2O [cytoplasm] + Cu2(+) [cytoplasm] -> ADP [cytoplasm] + H+ [cytoplasm] + phosphate [cytoplasm] + Cu2(+) [Golgi] | several | 3.6.3.54 | CCC2 | -
glycerol 2-phosphate(2-) transport | glycerol 2-phosphate(2-) [extracellular] -> glycerol 2-phosphate(2-) [cytoplasm] | several | - | - | -
Glycerol-2-phosphate phosphohydrolase | H2O + glycerol 2-phosphate(2-) -> glycerol + phosphate | cytoplasm | 3.1.3.19 | - | -
glycerol 2-phosphate(2-) transport (reversible) | glycerol 2-phosphate(2-) [cytoplasm] -> glycerol 2-phosphate(2-) [extracellular] | several | - | - | -
L-Threonine phosphate transport in via proton symport | H+ [extracellular] + O-phospho-L-threonine [extracellular] -> H+ [cytoplasm] + O-phospho-L-threonine [cytoplasm] | several | - | - | -
acid phosphatase / phosphotransferase | H2O + O-phospho-L-threonine -> L-threonine + phosphate | cytoplasm | 3.1.3.- | - | -
L-Threonine phosphate transport in via proton symport (reversible) | H+ [cytoplasm] + O-phospho-L-threonine [cytoplasm] -> H+ [extracellular] + O-phospho-L-threonine [extracellular] | several | - | - | -
alkaline phosphatase | H2O + guanosine 2'-monophosphate -> guanosine + phosphate | cytoplasm | 3.1.3.- | - | -
Guanosine transport via proton symport | H+ [extracellular] + guanosine 2'-monophosphate [extracellular] -> H+ [cytoplasm] + guanosine 2'-monophosphate [cytoplasm] | several | - | - | -
Guanosine transport via proton symport (reversible) | H+ [cytoplasm] + guanosine 2'-monophosphate [cytoplasm] -> H+ [extracellular] + guanosine 2'-monophosphate [extracellular] | several | - | - | -
Guanosine 3'-phosphate phosphohydrolase | H2O + 3'-GMP -> guanosine + phosphate | cytoplasm | 3.1.3.6 | - | -
Guanosine transport via proton symport(for 3'-GMP) | H+ [extracellular] + 3'-GMP [extracellular] -> H+ [cytoplasm] + 3'-GMP [cytoplasm] | several | - | - | -
Guanosine transport via proton symport(for 3'-GMP) (reversible) | H+ [cytoplasm] + 3'-GMP [cytoplasm] -> H+ [extracellular] + 3'-GMP [extracellular] | several | - | - | -
2-Phosphoglycolate transport in/out via proton symport | H+ [extracellular] + 2-phosphoglycolate [extracellular] -> H+ [cytoplasm] + 2-phosphoglycolate [cytoplasm] | several | - | - | -
2-phosphoglycolate phosphohydrolase | H2O + 2-phosphoglycolate -> phosphate + glycolate | cytoplasm | 3.1.3.18 | - | -
2-Phosphoglycolate transport in/out via proton symport (reversible) | H+ [cytoplasm] + 2-phosphoglycolate [cytoplasm] -> H+ [extracellular] + 2-phosphoglycolate [extracellular] | several | - | - | -
alkaline phosphatase | H2O + cysteamine S-phosphate -> phosphate + cysteamine | cytoplasm | 3.1.3.- | - | -
Cysteamine:oxygen oxidoreductase | oxygen + cysteamine -> H+ + hypotaurine | cytoplasm | 1.13.11.19 | - | -
hypotaurine:NAD+ oxidoreductase | H2O + NAD + hypotaurine -> H+ + NADH + taurine | cytoplasm | 1.8.1.3 | - | -
Cysteamine transport via proton antiport (reversible) | H+ [cytoplasm] + cysteamine [cytoplasm] -> H+ [extracellular] + cysteamine [extracellular] | several | - | - | -
Cysteamine transport via proton antiport | H+ [extracellular] + cysteamine [extracellular] -> H+ [cytoplasm] + cysteamine [cytoplasm] | several | - | - | -
cysteamine S-phosphate transport via proton symport | cysteamine S-phosphate [extracellular] -> cysteamine S-phosphate [cytoplasm] | several | - | - | -
cysteamine S-phosphate transport via proton symport (reversible) | cysteamine S-phosphate [cytoplasm] -> cysteamine S-phosphate [extracellular] | several | - | - | -
alkaline phosphatase | H2O + uridine 2'-phosphate -> phosphate + uridine | cytoplasm | 3.1.3.- | - | -
Uridine 2'-phosphate transport in via proton symport | H+ [extracellular] + uridine 2'-phosphate [extracellular] -> H+ [cytoplasm] + uridine 2'-phosphate [cytoplasm] | several | - | - | -
Uridine 2'-phosphate transport in via proton symport (reversible) | H+ [cytoplasm] + uridine 2'-phosphate [cytoplasm] -> H+ [extracellular] + uridine 2'-phosphate [extracellular] | several | - | - | -
Uridine 3'-monophosphate phosphohydrolase | H2O + 3'-UMP -> phosphate + uridine | cytoplasm | 3.1.3.6 | - | -
3'-UMP transport in via proton symport | H+ [extracellular] + 3'-UMP [extracellular] -> H+ [cytoplasm] + 3'-UMP [cytoplasm] | several | - | - | -
3'-UMP transport in via proton symport (reversible) | H+ [cytoplasm] + 3'-UMP [cytoplasm] -> H+ [extracellular] + 3'-UMP [extracellular] | several | - | - | -
Gly-Met transport via proton symport | H+ [extracellular] + Gly-Met [extracellular] -> H+ [cytoplasm] + Gly-Met [cytoplasm] | several | - | DAL5 or PTR2 | -
Gly-Met transport via proton symport | H+ [cytoplasm] + Gly-Met [cytoplasm] -> H+ [vacuole] + Gly-Met [vacuole] | several | - | - | -
dipeptidase | H2O + Gly-Met -> L-methionine + L-glycine | vacuole | 3.4.13.18 | - | -
Gly-Met transport via proton symport (reversible) | H+ [vacuole] + Gly-Met [vacuole] -> H+ [cytoplasm] + Gly-Met [cytoplasm] | several | - | - | -
Gly-Met transport via proton symport (reversible) | H+ [cytoplasm] + Gly-Met [cytoplasm] -> H+ [extracellular] + Gly-Met [extracellular] | several | - | DAL5 or PTR2 | -
R07420 | N-phosphocreatine -> phosphate + creatinine | cytoplasm | - | - | -
creatinine transport (reversible) | H+ [cytoplasm] + creatinine [cytoplasm] -> H+ [extracellular] + creatinine [extracellular] | several | - | - | -
creatinine transport | H+ [extracellular] + creatinine [extracellular] -> H+ [cytoplasm] + creatinine [cytoplasm] | several | - | - | -
N-phosphocreatine transport | H+ [extracellular] + N-phosphocreatine [extracellular] -> H+ [cytoplasm] + N-phosphocreatine [cytoplasm] | several | - | - | -
N-phosphocreatine transport (reversible) | H+ [cytoplasm] + N-phosphocreatine [cytoplasm] -> H+ [extracellular] + N-phosphocreatine [extracellular] | several | - | - | -
acid phosphatase / phosphotransferase | H2O + O(4)-phospho-L-tyrosine -> L-tyrosine + phosphate | cytoplasm | - | - | -
Tripolyphosphate transport in via proton symport | H+ [extracellular] + triphosphate [extracellular] -> H+ [cytoplasm] + triphosphate [cytoplasm] | several | - | - | -
Tripolyphosphate transport in via proton symport (reversible) | H+ [cytoplasm] + triphosphate [cytoplasm] -> H+ [extracellular] + triphosphate [extracellular] | several | - | - | -
Triphosphate phosphohydrolase (arm) | H2O + triphosphate -> pmet_r_4403 | cytoplasm | - | PPX1 or PPN1 | -
alkaline phosphatase | H2O + cytidine 2'-phosphate -> cytidine + phosphate | cytoplasm | 3.1.3.- | - | -
Cytidine- 2'- Monophosphate transport in via proton symport | H+ [extracellular] + cytidine 2'-phosphate [extracellular] -> H+ [cytoplasm] + cytidine 2'-phosphate [cytoplasm] | several | - | - | -
Cytidine- 2'- Monophosphate transport in via proton symport (reversible) | H+ [cytoplasm] + cytidine 2'-phosphate [cytoplasm] -> H+ [extracellular] + cytidine 2'-phosphate [extracellular] | several | - | - | -
cyclic phosphodiesterase | H2O + 2',3'-cyclic UMP -> H+ + uridine 2'-phosphate | cytoplasm | 3.1.4.37 | - | -
2',3'-Cyclic UMP transport in via proton symport | H+ [extracellular] + 2',3'-cyclic UMP [extracellular] -> H+ [cytoplasm] + 2',3'-cyclic UMP [cytoplasm] | several | - | - | -
2',3'-Cyclic UMP transport in via proton symport (reversible) | H+ [cytoplasm] + 2',3'-cyclic UMP [cytoplasm] -> H+ [extracellular] + 2',3'-cyclic UMP [extracellular] | several | - | - | -
3-Sulfino-L-alanine 4-carboxy-lyase | H2O + 3-sulfino-L-alanine -> L-alanine + sulphite | cytoplasm | 3.13.1.- | - | -
3-Sulfino-L-alanine transport via proton antiport | H+ [extracellular] + 3-sulfino-L-alanine [extracellular] -> H+ [cytoplasm] + 3-sulfino-L-alanine [cytoplasm] | several | - | - | -
3-Sulfino-L-alanine transport via proton antiport (reversible) | H+ [cytoplasm] + 3-sulfino-L-alanine [cytoplasm] -> H+ [extracellular] + 3-sulfino-L-alanine [extracellular] | several | - | - | -
adenosine 3'-phosphate phosphohydrolase | H2O + 3'-AMP -> adenosine + phosphate | cytoplasm | 3.1.3.6 | - | -
3AMP transport via diffusion (extracellular to periplasm) | 3'-AMP [extracellular] -> 3'-AMP [cytoplasm] | several | - | - | -
3AMP transport via diffusion (extracellular to periplasm) (reversible) | 3'-AMP [cytoplasm] -> 3'-AMP [extracellular] | several | - | - | -
alpha-glucosidase | H2O + 6-O-alpha-D-glucopyranosyl-D-fructofuranose -> D-fructose + D-glucose | cytoplasm | 3.2.1.20 | - | -
Palatinose transport in via proton symport | H+ [extracellular] + 6-O-alpha-D-glucopyranosyl-D-fructofuranose [extracellular] -> H+ [cytoplasm] + 6-O-alpha-D-glucopyranosyl-D-fructofuranose [cytoplasm] | several | - | - | -
Palatinose transport in via proton symport (reversible) | H+ [cytoplasm] + 6-O-alpha-D-glucopyranosyl-D-fructofuranose [cytoplasm] -> H+ [extracellular] + 6-O-alpha-D-glucopyranosyl-D-fructofuranose [extracellular] | several | - | - | -
D-Gluconate:NADP+ 5-oxidoreductase | H+ + NADPH + 5-dehydro-D-gluconate -> NADP(+) + D-gluconate | cytoplasm | 1.1.1.-, 1.1.1.69 | - | -
5-Dehydro-D-gluconate transport via proton symport | H+ [extracellular] + 5-dehydro-D-gluconate [extracellular] -> H+ [cytoplasm] + 5-dehydro-D-gluconate [cytoplasm] | several | - | - | -
5-Dehydro-D-gluconate transport via proton symport (reversible) | H+ [cytoplasm] + 5-dehydro-D-gluconate [cytoplasm] -> H+ [extracellular] + 5-dehydro-D-gluconate [extracellular] | several | - | - | -
dipeptidase | H2O + Ala-Asp -> L-aspartate + L-alanine | vacuole | 3.4.13.18 | - | -
ala-L-asp-L transport via proton symport | H+ [extracellular] + Ala-Asp [extracellular] -> H+ [cytoplasm] + Ala-Asp [cytoplasm] | several | - | DAL5 or PTR2 | -
ala-L-asp-L transport via proton symport | H+ [cytoplasm] + Ala-Asp [cytoplasm] -> H+ [vacuole] + Ala-Asp [vacuole] | several | - | - | -
ala-L-asp-L transport via proton symport (reversible) | H+ [vacuole] + Ala-Asp [vacuole] -> H+ [cytoplasm] + Ala-Asp [cytoplasm] | several | - | - | -
ala-L-asp-L transport via proton symport (reversible) | H+ [cytoplasm] + Ala-Asp [cytoplasm] -> H+ [extracellular] + Ala-Asp [extracellular] | several | - | DAL5 or PTR2 | -
cyclic phosphodiesterase | H2O + 2',3'-cyclic CMP -> H+ + cytidine 2'-phosphate | cytoplasm | 3.1.4.37 | - | -
2',3'-Cyclic CMP transport in via proton symport | H+ [extracellular] + 2',3'-cyclic CMP [extracellular] -> H+ [cytoplasm] + 2',3'-cyclic CMP [cytoplasm] | several | - | - | -
2',3'-Cyclic CMP transport in via proton symport (reversible) | H+ [cytoplasm] + 2',3'-cyclic CMP [cytoplasm] -> H+ [extracellular] + 2',3'-cyclic CMP [extracellular] | several | - | - | -
ATP:D-tagatose 6-phosphotransferase | ATP + D-tagatose -> ADP + H+ + D-tagatofuranose 6-phosphate | cytoplasm | 2.7.1.101 | - | -
D-tagatose uptake via diffusion | D-tagatose [extracellular] -> D-tagatose [cytoplasm] | several | - | HXT15 or HXT7 or HXT6 or HXT3 or HXT13 or HXT10 or HXT4 or HXT1 or NCAS0I03160 or HXT8 or HXT9 or HXT16 or HXT2 or HXT17 or HXT11 | -
D-tagatose uptake via diffusion (reversible) | D-tagatose [cytoplasm] -> D-tagatose [extracellular] | several | - | HXT15 or HXT7 or HXT6 or HXT3 or HXT13 or HXT10 or HXT4 or HXT1 or NCAS0I03160 or HXT8 or HXT9 or HXT16 or HXT2 or HXT17 or HXT11 | -
Acetoacetate:CoA ligase (AMP-forming) | ATP + coenzyme A + acetoacetate -> acetoacetyl-CoA + AMP + diphosphate | cytoplasm | 6.2.1.16 | - | -
Ala-Gln transport via proton symport | H+ [extracellular] + Ala-Gln [extracellular] -> H+ [cytoplasm] + Ala-Gln [cytoplasm] | several | - | DAL5 or PTR2 | -
Ala-Gln transport via proton symport | H+ [cytoplasm] + Ala-Gln [cytoplasm] -> H+ [vacuole] + Ala-Gln [vacuole] | several | - | - | -
cytosol nonspecific dipeptidase | H2O + Ala-Gln -> L-glutamine + L-alanine | vacuole | 3.4.13.18 | - | -
Ala-Gln transport via proton symport (reversible) | H+ [vacuole] + Ala-Gln [vacuole] -> H+ [cytoplasm] + Ala-Gln [cytoplasm] | several | - | - | -
Ala-Gln transport via proton symport (reversible) | H+ [cytoplasm] + Ala-Gln [cytoplasm] -> H+ [extracellular] + Ala-Gln [extracellular] | several | - | DAL5 or PTR2 | -
L-alanyl-L-glutamate transport in via proton symport | H+ [cytoplasm] + Ala-Glu [cytoplasm] -> H+ [vacuole] + Ala-Glu [vacuole] | several | - | - | -
L-alanyl-gamma-L-glutamate peptidase | H2O + Ala-Glu -> L-glutamate + L-alanine | vacuole | 3.4.13.18 | - | -
L-alanyl-L-glutamate transport in via proton symport (reversible) | H+ [vacuole] + Ala-Glu [vacuole] -> H+ [cytoplasm] + Ala-Glu [cytoplasm] | several | - | - | -
L-alanyl-L-glutamate transport in via proton symport (reversible) | H+ [cytoplasm] + Ala-Glu [cytoplasm] -> H+ [extracellular] + Ala-Glu [extracellular] | several | - | DAL5 or PTR2 | -
L-alanyl-L-glutamate transport in via proton symport | H+ [extracellular] + Ala-Glu [extracellular] -> H+ [cytoplasm] + Ala-Glu [cytoplasm] | several | - | DAL5 or PTR2 | -
Ala-Thr transport via proton symport | H+ [cytoplasm] + Ala-Thr [cytoplasm] -> H+ [vacuole] + Ala-Thr [vacuole] | several | - | - | -
Cytosol non-specific dipeptidase | H2O + Ala-Thr -> L-alanine + L-threonine | vacuole | 3.4.13.18 | - | -
Ala-Thr transport via proton symport (reversible) | H+ [vacuole] + Ala-Thr [vacuole] -> H+ [cytoplasm] + Ala-Thr [cytoplasm] | several | - | - | -
Ala-Thr transport via proton symport (extracellular to cytosol) (reversible) | H+ [cytoplasm] + Ala-Thr [cytoplasm] -> H+ [extracellular] + Ala-Thr [extracellular] | several | - | DAL5 or PTR2 | -
Ala-Thr transport via proton symport (extracellular to cytosol) | H+ [extracellular] + Ala-Thr [extracellular] -> H+ [cytoplasm] + Ala-Thr [cytoplasm] | several | - | DAL5 or PTR2 | -
Gly-Asn transport via proton symport (extracellular to cytosol) | H+ [extracellular] + Gly-Asn [extracellular] -> H+ [cytoplasm] + Gly-Asn [cytoplasm] | several | - | DAL5 or PTR2 | -
Gly-Asn transport via proton symport | H+ [cytoplasm] + Gly-Asn [cytoplasm] -> H+ [vacuole] + Gly-Asn [vacuole] | several | - | - | -
Cytosol non-specific dipeptidase | H2O + Gly-Asn -> L-asparagine + L-glycine | vacuole | 3.4.13.18 | - | -
Gly-Asn transport via proton symport (reversible) | H+ [vacuole] + Gly-Asn [vacuole] -> H+ [cytoplasm] + Gly-Asn [cytoplasm] | several | - | - | -
Gly-Asn transport via proton symport (extracellular to cytosol) (reversible) | H+ [cytoplasm] + Gly-Asn [cytoplasm] -> H+ [extracellular] + Gly-Asn [extracellular] | several | - | DAL5 or PTR2 | -
glycerol 1-phosphate transport | glycerol 1-phosphate [extracellular] -> glycerol 1-phosphate [cytoplasm] | several | - | - | -
glycerol-1-phosphate phosphohydrolase | H2O + glycerol 1-phosphate -> glycerol + phosphate | cytoplasm | - | GPP1 or GPP2 | -
glycerol 1-phosphate transport (reversible) | glycerol 1-phosphate [cytoplasm] -> glycerol 1-phosphate [extracellular] | several | - | - | -
D-O-Phosphoserine transport in/out via proton symport | H+ [extracellular] + O-phosphonatooxy-D-serine(2-) [extracellular] -> H+ [cytoplasm] + O-phosphonatooxy-D-serine(2-) [cytoplasm] | several | - | - | -
D-O-Phosphoserine phosphohydrolase | H2O + O-phosphonatooxy-D-serine(2-) -> phosphate + D-Serine | cytoplasm | 3.1.3.3 | - | -
D-O-Phosphoserine phosphohydrolase (reversible) | phosphate + D-Serine -> H2O + O-phosphonatooxy-D-serine(2-) | cytoplasm | 3.1.3.3 | - | -
D-O-Phosphoserine transport in/out via proton symport (reversible) | H+ [cytoplasm] + O-phosphonatooxy-D-serine(2-) [cytoplasm] -> H+ [extracellular] + O-phosphonatooxy-D-serine(2-) [extracellular] | several | - | - | -
L-cysteate bisulfite-lyase (deaminating) | H2O + L-cysteate -> ammonium + pyruvate + sulphite | cytoplasm | 4.4.1.25 | - | -
cyclic phosphodiesterase | H2O + 2',3'-cyclic GMP -> H+ + guanosine 2'-monophosphate | cytoplasm | 3.1.4.37 | - | -
deoxynucleotide 3'-phosphatase | H2O + thymidine 3'-monophosphate -> phosphate + thymidine | cytoplasm | 3.1.3.34 | - | -
Cytosol non-specific dipeptidase | H2O + Ala-His -> L-histidine + L-alanine | vacuole | 3.4.13.18 | - | -
Cytosol non-specific dipeptidase | H2O + Gly-Gln -> L-glutamine + L-glycine | vacuole | 3.4.13.18 | - | -
L-Cysteate transport via proton symport | H+ [extracellular] + L-cysteate [extracellular] -> H+ [cytoplasm] + L-cysteate [cytoplasm] | several | - | - | -
L-Cysteate transport via proton symport (reversible) | H+ [cytoplasm] + L-cysteate [cytoplasm] -> H+ [extracellular] + L-cysteate [extracellular] | several | - | - | -
2-Hydroxyethanesulfonate transport via proton symport | H+ [extracellular] + 2-hydroxyethane-1-sulfonate [extracellular] -> H+ [cytoplasm] + 2-hydroxyethane-1-sulfonate [cytoplasm] | several | - | - | -
2-Hydroxyethanesulfonate transport via proton symport (reversible) | H+ [cytoplasm] + 2-hydroxyethane-1-sulfonate [cytoplasm] -> H+ [extracellular] + 2-hydroxyethane-1-sulfonate [extracellular] | several | - | - | -
Gly-Gln transport via proton symport | H+ [extracellular] + Gly-Gln [extracellular] -> H+ [cytoplasm] + Gly-Gln [cytoplasm] | several | - | DAL5 or PTR2 | -
Gly-Gln transport via proton symport | H+ [cytoplasm] + Gly-Gln [cytoplasm] -> H+ [vacuole] + Gly-Gln [vacuole] | several | - | - | -
Gly-Gln transport via proton symport (reversible) | H+ [vacuole] + Gly-Gln [vacuole] -> H+ [cytoplasm] + Gly-Gln [cytoplasm] | several | - | - | -
Gly-Gln transport via proton symport (reversible) | H+ [cytoplasm] + Gly-Gln [cytoplasm] -> H+ [extracellular] + Gly-Gln [extracellular] | several | - | DAL5 or PTR2 | -
Phosphotyrosine transport via proton symport | H+ [extracellular] + O(4)-phospho-L-tyrosine [extracellular] -> H+ [cytoplasm] + O(4)-phospho-L-tyrosine [cytoplasm] | several | - | - | -
Phosphotyrosine transport via proton symport (reversible) | H+ [cytoplasm] + O(4)-phospho-L-tyrosine [cytoplasm] -> H+ [extracellular] + O(4)-phospho-L-tyrosine [extracellular] | several | - | - | -
Ala-His transport via proton symport | H+ [extracellular] + Ala-His [extracellular] -> H+ [cytoplasm] + Ala-His [cytoplasm] | several | - | DAL5 or PTR2 | -
Ala-His transport via proton symport | H+ [cytoplasm] + Ala-His [cytoplasm] -> H+ [vacuole] + Ala-His [vacuole] | several | - | - | -
Ala-His transport via proton symport (reversible) | H+ [vacuole] + Ala-His [vacuole] -> H+ [cytoplasm] + Ala-His [cytoplasm] | several | - | - | -
Ala-His transport via proton symport (reversible) | H+ [cytoplasm] + Ala-His [cytoplasm] -> H+ [extracellular] + Ala-His [extracellular] | several | - | DAL5 or PTR2 | -
thymidine 3-monophosphate transport | thymidine 3'-monophosphate [extracellular] -> thymidine 3'-monophosphate [cytoplasm] | several | - | - | -
thymidine 3-monophosphate transport (reversible) | thymidine 3'-monophosphate [cytoplasm] -> thymidine 3'-monophosphate [extracellular] | several | - | - | -
thymidine 5-monophosphate transport | thymidine 5'-monophosphate [extracellular] -> thymidine 5'-monophosphate [cytoplasm] | several | - | - | -
nucleotide-specific phosphatase (thymidine 5'-monophosphate) | H2O + thymidine 5'-monophosphate -> phosphate + thymidine | cytoplasm | - | - | -
thymidine 5-monophosphate transport (reversible) | thymidine 5'-monophosphate [cytoplasm] -> thymidine 5'-monophosphate [extracellular] | several | - | - | -
Gly-Glu transport via proton symport (extracellular to cytosol) | H+ [extracellular] + Gly-Glu [extracellular] -> H+ [cytoplasm] + Gly-Glu [cytoplasm] | several | - | DAL5 or PTR2 | -
Gly-Glu transport via proton symport (cytosol to vacuole) | H+ [cytoplasm] + Gly-Glu [cytoplasm] -> H+ [vacuole] + Gly-Glu [vacuole] | several | - | - | -
cytosol nonspecific dipeptidase | H2O + Gly-Glu -> L-glutamate + L-glycine | vacuole | 3.4.13.18 | - | -
Gly-Glu transport via proton symport (cytosol to vacuole) (reversible) | H+ [vacuole] + Gly-Glu [vacuole] -> H+ [cytoplasm] + Gly-Glu [cytoplasm] | several | - | - | -
Gly-Glu transport via proton symport (extracellular to cytosol) (reversible) | H+ [cytoplasm] + Gly-Glu [cytoplasm] -> H+ [extracellular] + Gly-Glu [extracellular] | several | - | DAL5 or PTR2 | -
23cGMP transport via diffusion (extracellular to periplasm) | 2',3'-cyclic GMP [extracellular] -> 2',3'-cyclic GMP [cytoplasm] | several | - | - | -
23cGMP transport via diffusion (extracellular to periplasm) (reversible) | 2',3'-cyclic GMP [cytoplasm] -> 2',3'-cyclic GMP [extracellular] | several | - | - | -
D-Glycerate 2-phosphate transport in/out via proton symport | H+ [extracellular] + 2-phospho-D-glyceric acid [extracellular] -> 2-phospho-D-glyceric acid [cytoplasm] + H+ [cytoplasm] | several | - | - | -
D-Glycerate 2-phosphate transport in/out via proton symport (reversible) | 2-phospho-D-glyceric acid [cytoplasm] + H+ [cytoplasm] -> H+ [extracellular] + 2-phospho-D-glyceric acid [extracellular] | several | - | - | -
3-Phospho-D-glycerate transport in/out via proton symport | H+ [extracellular] + 3-phosphonato-D-glycerate(3-) [extracellular] -> 3-phosphonato-D-glycerate(3-) [cytoplasm] + H+ [cytoplasm] | several | - | - | -
3-Phospho-D-glycerate transport in/out via proton symport (reversible) | 3-phosphonato-D-glycerate(3-) [cytoplasm] + H+ [cytoplasm] -> H+ [extracellular] + 3-phosphonato-D-glycerate(3-) [extracellular] | several | - | - | -
D-glucose 1-phosphate transport via diffusion | D-glucose 1-phosphate [extracellular] -> D-glucose 1-phosphate [cytoplasm] | several | - | - | -
D-glucose 1-phosphate transport via diffusion (reversible) | D-glucose 1-phosphate [cytoplasm] -> D-glucose 1-phosphate [extracellular] | several | - | - | -
carbamoyl phosphate nuclear transport via diffusion | carbamoyl phosphate [extracellular] -> carbamoyl phosphate [cytoplasm] | several | - | - | -
carbamoyl phosphate nuclear transport via diffusion (reversible) | carbamoyl phosphate [cytoplasm] -> carbamoyl phosphate [extracellular] | several | - | - | -
O-Phospho-L-serine transport in via proton symport | H+ [extracellular] + 3-phospho-serine [extracellular] -> 3-phospho-serine [cytoplasm] + H+ [cytoplasm] | several | - | - | -
O-Phospho-L-serine transport in via proton symport (reversible) | 3-phospho-serine [cytoplasm] + H+ [cytoplasm] -> H+ [extracellular] + 3-phospho-serine [extracellular] | several | - | - | -
Phosphoenolpyruvate transport in via proton symport | H+ [extracellular] + phosphoenolpyruvate [extracellular] -> H+ [cytoplasm] + phosphoenolpyruvate [cytoplasm] | several | - | - | -
Phosphoenolpyruvate transport in via proton symport (reversible) | H+ [cytoplasm] + phosphoenolpyruvate [cytoplasm] -> H+ [extracellular] + phosphoenolpyruvate [extracellular] | several | - | - | -
MAN1P transport in/out via proton symport | H+ [extracellular] + D-mannose 1-phosphate [extracellular] -> D-mannose 1-phosphate [cytoplasm] + H+ [cytoplasm] | several | - | - | -
MAN1P transport in/out via proton symport (reversible) | D-mannose 1-phosphate [cytoplasm] + H+ [cytoplasm] -> H+ [extracellular] + D-mannose 1-phosphate [extracellular] | several | - | - | -
Choline phosphate intracellular transport | choline phosphate [extracellular] -> choline phosphate [cytoplasm] | several | - | - | -
Choline phosphate intracellular transport (reversible) | choline phosphate [cytoplasm] -> choline phosphate [extracellular] | several | - | - | -
23cAMP transport via diffusion (extracellular to periplasm) | 2',3'-cyclic AMP [extracellular] -> 2',3'-cyclic AMP [cytoplasm] | several | - | - | -
23cAMP transport via diffusion (extracellular to periplasm) (reversible) | 2',3'-cyclic AMP [cytoplasm] -> 2',3'-cyclic AMP [extracellular] | several | - | - | -
D-glucosamine transport via diffusion (extracellular to periplasm) | D-Glucosamine [extracellular] -> D-Glucosamine [cytoplasm] | several | - | - | -
D-glucosamine transport via diffusion (extracellular to periplasm) (reversible) | D-Glucosamine [cytoplasm] -> D-Glucosamine [extracellular] | several | - | - | -
2-deoxy-D-ribose transport | 2-deoxy-D-ribose [extracellular] -> 2-deoxy-D-ribose [cytoplasm] | several | - | HXT7 or HXT4 | -
2-deoxy-D-ribose transport (reversible) | 2-deoxy-D-ribose [cytoplasm] -> 2-deoxy-D-ribose [extracellular] | several | - | HXT7 or HXT4 | -
L-Citrulline transport in via proton symport | H+ [extracellular] + L-citrulline [extracellular] -> H+ [cytoplasm] + L-citrulline [cytoplasm] | several | - | GAP1 | -
L-Citrulline transport in via proton symport (reversible) | H+ [cytoplasm] + L-citrulline [cytoplasm] -> H+ [extracellular] + L-citrulline [extracellular] | several | - | GAP1 | -
Dihydroxyacetone transport via facilitated diffusion | glycerone [extracellular] -> glycerone [cytoplasm] | several | - | - | -
Dihydroxyacetone transport via facilitated diffusion (reversible) | glycerone [cytoplasm] -> glycerone [extracellular] | several | - | - | -
N-acetyl-L-glutamate transport | N-acetyl-L-glutamate [extracellular] -> N-acetyl-L-glutamate [cytoplasm] | several | - | - | -
N-acetyl-L-glutamate transport | N-acetyl-L-glutamate [cytoplasm] -> N-acetyl-L-glutamate [mitochondrion] | several | - | - | -
N-acetyl-L-glutamate transport (reversible) | N-acetyl-L-glutamate [mitochondrion] -> N-acetyl-L-glutamate [cytoplasm] | several | - | - | -
N-acetyl-L-glutamate transport (reversible) | N-acetyl-L-glutamate [cytoplasm] -> N-acetyl-L-glutamate [extracellular] | several | - | - | -
Lipoamide transport via proton symport | H+ [extracellular] + lipoamide [extracellular] -> H+ [cytoplasm] + lipoamide [cytoplasm] | several | - | - | -
Lipoamide transport via proton symport (reversible) | H+ [cytoplasm] + lipoamide [cytoplasm] -> H+ [extracellular] + lipoamide [extracellular] | several | - | - | -
L-methionine S-oxide transport via diffusion (extracellular) | L-Methionine S-oxide [extracellular] -> L-Methionine S-oxide [cytoplasm] | several | - | - | -
L-methionine S-oxide transport via diffusion (extracellular) (reversible) | L-Methionine S-oxide [cytoplasm] -> L-Methionine S-oxide [extracellular] | several | - | - | -
4-Hydroxyphenylpyruvate:oxygen oxidoreductase (hydroxylating,decarboxylating) | 3-(4-hydroxyphenyl)pyruvate + oxygen -> carbon dioxide + homogentisate | cytoplasm | 1.13.11.27 | - | -
Homogentisate:oxygen 1,2-oxidoreductase (decyclizing) | oxygen + homogentisate -> H+ + 4-maleylacetoacetate | cytoplasm | 1.13.11.5 | - | -
4-Maleylacetoacetate cis-trans-isomerase | 4-maleylacetoacetate -> 4-fumarylacetoacetate | cytoplasm | 5.2.1.2 | - | -
4-fumarylacetoacetate fumarylhydrolase | H2O + 4-fumarylacetoacetate -> fumarate + H+ + acetoacetate | cytoplasm | 3.7.1.2 | - | -
Acetoacetate transport via diffusion (reversible) | acetoacetate [cytoplasm] -> acetoacetate [extracellular] | several | - | NCAS0C03600 | -
Acetoacetate transport via diffusion | acetoacetate [extracellular] -> acetoacetate [cytoplasm] | several | - | NCAS0C03600 | -
palmitoyl-CoA hydrolase | H2O + trans-2,cis-9-octadecadienoyl-CoA -> coenzyme A + H+ + (9Z,12Z)-octadecadienoate | cytoplasm | 3.1.2.-, 3.1.2.2 | - | -
long-chain-fatty-acid---CoA ligase | ATP + coenzyme A + (9Z,12Z)-octadecadienoate -> AMP + diphosphate + trans-2,cis-9-octadecadienoyl-CoA | cytoplasm | 6.2.1.3 | - | -
Ca(2+) transport | H+ [extracellular] + Ca(2+) [extracellular] -> H+ [cytoplasm] + Ca(2+) [cytoplasm] | several | - | SMF1 | -
Ca(2+) transport (reversible) | H+ [cytoplasm] + Ca(2+) [cytoplasm] -> H+ [extracellular] + Ca(2+) [extracellular] | several | - | SMF1 | -
Cu2(+) transport | H+ [extracellular] + Cu2(+) [extracellular] -> H+ [cytoplasm] + Cu2(+) [cytoplasm] | several | - | SMF1 | -
Cu2(+) transport (reversible) | H+ [cytoplasm] + Cu2(+) [cytoplasm] -> H+ [extracellular] + Cu2(+) [extracellular] | several | - | SMF1 | -
3-(4-hydroxyphenyl)pyruvate transport | 3-(4-hydroxyphenyl)pyruvate [cytoplasm] + H+ [cytoplasm] -> 3-(4-hydroxyphenyl)pyruvate [peroxisome] + H+ [peroxisome] | several | - | - | -
3-(4-hydroxyphenyl)pyruvate transport (reversible) | 3-(4-hydroxyphenyl)pyruvate [peroxisome] + H+ [peroxisome] -> 3-(4-hydroxyphenyl)pyruvate [cytoplasm] + H+ [cytoplasm] | several | - | - | -
O-acetyl-L-serine transport | O-acetyl-L-serine [cytoplasm] -> O-acetyl-L-serine [mitochondrion] | several | - | - | -
O-acetyl-L-serine transport (reversible) | O-acetyl-L-serine [mitochondrion] -> O-acetyl-L-serine [cytoplasm] | several | - | - | -
UDP-N-acetyl-alpha-D-glucosamine transport | UDP-N-acetyl-alpha-D-glucosamine [cytoplasm] -> UDP-N-acetyl-alpha-D-glucosamine [Golgi] | several | - | - | -
UDP-N-acetyl-alpha-D-glucosamine transport (reversible) | UDP-N-acetyl-alpha-D-glucosamine [Golgi] -> UDP-N-acetyl-alpha-D-glucosamine [cytoplasm] | several | - | - | -
DH:phylloquinone oxidoreductase | H+ + NADH + phylloquinone -> NAD + phylloquinol | cytoplasm | 1.6.5.2 | NCAS0J01620 | -
DH:phylloquinone oxidoreductase (reversible) | NAD + phylloquinol -> H+ + NADH + phylloquinone | cytoplasm | 1.6.5.2 | NCAS0J01620 | -